Gut microbiome atlas model msp_0940: Exchange and demand reactions
Organism: unclassified Eggerthella (metagenomic species pangenome msp_0940)
126 reactions.

Boundary reactions, boundary, both ways: Cl-; Cu2+; Mg; Ca2+; H2O; H2; Fe2+; fe3; L-Alanine; L-Arginine; L-Asparagine; L-Aspartate; L-Cysteine; L-Glutamate; L-Glutamine; L-Histidine; L-Isoleucine; L-Leucine; L-Lysine; L-Methionine; L-Phenylalanine; L-Threonine; L-Tryptophan; L-Tyrosine; L-Valine; Glycine; L-Proline; Mn2+; Co2+; Folate; H+; Zn2+; L-Serine.
Boundary reactions, boundary, closed by default: Sulfate; NH3; O2; H2S; BIOT; Cytidine; Cytosine; D-Alanine; Deoxyguanosine; Deoxyinosine; Deoxyuridine; D-Serine; Glycerol; GSH; Guanine; Homocysteine; L-Inositol; Ornithine; PPi; XAN; 5'-Deoxyadenosine; Citrate; Cys-Gly; Glycolaldehyde; Methanol; N-Acetyl-D-glucosamine; PM; Putrescine; Sorbitol; Spermidine; Taurine; Thiamin; Adenine; Nicotinamide; 4-Hydroxybenzoate; D-Glutamate; N-Acetyl-D-mannosamine; Siroheme; Menaquinone 7; 2-Demethylmenaquinone 8; Menaquinone 8; Ubiquinone-8; ABEE; Neu5Ac; Nicotinamide ribonucleotide; 1,2-Diacyl-sn-glycerol dioctadecanoyl; Oxalate; L-Fucose; Arabinan; Amylose; H2O2; Sulfite; N2.
Boundary reactions, boundary, leaves the system: Biomass; Butyrate; D-Lactate; Formate; L-Lactate; Propionate; CO2; Acetate; Succinate; (S,S)-2,3-Butanediol; Acetaldehyde; Choline; Acetoacetate; Formaldehyde; Fumarate; indol; Isovaleric acid.
Boundary reactions, boundary, enters the system: Phosphate; D-Glucose; Adenosine; AMP; Deoxyadenosine; Deoxycytidine; D-Ribose; Heme; HYXN; Inosine; L-Arabinose; Niacin; Pyridoxal; Riboflavin; Sucrose; Thyminose; Uracil; Uridine; PAN; D-Fructose; D-Mannose; L-Rhamnose; Starch.